DIMBOA-glucoside biosynthesis

Organism: Zea mays Ki11
Source: MaizeGDB_E2P2_Ki11 E2P2 pathway table (computationally predicted pathway/genome database)

Reactions in order:
1. DIBOA-β-D-glucoside + dioxygen + 2-oxoglutarate => TRIBOA-β-D-glucoside + succinate + CO2 (EC 1.14.11.59; RXN-6685)
   no enzyme is linked to this step in the database
2. S-adenosyl-L-methionine + TRIBOA-β-D-glucoside => DIMBOA-β-D-glucoside + S-adenosyl-L-homocysteine + H+ (EC 2.1.1.241; RXN-6687)
   enzyme: 2,4,7-trihydroxy-1,4-benzoxazin-3-one-glucoside 7-O-methyltransferase, encoded by Zm00030ab169870, Zm00030ab169880, Zm00030ab170650

Genes (3): Zm00030ab169870, Zm00030ab169880, Zm00030ab170650

Identifier: PWY-6950
Synonyms: DIMBOA biosynthesis
Pathway class: Phytoalexin Biosynthesis
Linked pathways: DIMBOA-β-D-glucoside -> S-adenosyl-L-methionine + DIMBOA-β-D-glucoside => H+ + HMDBOA-Glc + S-adenosyl-L-homocysteine; DIBOA-glucoside biosynthesis
Expected taxonomic range: Magnoliopsida
Expected taxonomic range: Magnoliopsida
References: PMID 18192444, 12359519, 19577780, 10804466, 12239364

Summary (from the reference record of this pathway):
General Background Benzoxazinoids were identified in the early 1960s as secondary metabolites of the grasses (including the major agricultural crops maize (Zea mays), wheat (Triticum aestivum), and rye (Secale cereale)) that function as natural pesticides and exhibit allelopathic properties [PMID 10804466]. Benzoxazinoids are synthesized in two subfamilies of the Poaceae and sporadically in single species of the dicots [PMID 19577780]. They play an important role in defense against pests such as insects, pathogenic fungi and bacteria. The most common benzoxazinoids are DIBOA and DIMBOA. Since the aglycone benzoxazinoids are autotoxic, they are stored in glucosylated forms that have reduced chemical reactivity [PMID 10804466]. The glucosides are stored in the vacuoles [PMID 12239364]. This allows the plants to store the toxic compounds in anticipation of pathogen attacks, prompting the suggestion to name these compounds "phytoanticipins". For the sythesis of DIBOA-β-D-glucoside, please see DIBOA-glucoside biosynthesis. About This Pathway While DIBOA is the main benzoxazinoid in some plants, including barley, in most other benzoxazinoid-producing plants, such as maize, DIBOA-β-D-glucoside is further converted to DIMBOA-β-D-glucoside [PMID 19577780] by a two-step hydroxylation/methylation at position C7, catalyzed by Bx6 and Bx7, respectively [PMID 18192444]. In addition, DIMBOA-β-D-glucoside has been reported to be further methylated in maize into HMDBOA-glucoside [PMID 12359519]. HMDBOA-glucoside is relatively lipophilic amongst benzoxazinoid glucosides, a property that may affect its absorption by pathogens at the site of interaction [PMID 12359519]. A number of defense reaction elicitors (chitin and chitosan fragments, heavy metal ions such as copper and jasmonic acid) have been shown to lead to the production of HDMBOA-glucoside in wheat, maize and Job's Tears plants [PMID 11314951, 12359519].
